Ribosome 30S subunit in Thermomonas brevis KACC 16975

Genome GCF_014395425.1 (Gammaproteobacteria); 21 of 21 orthologous groups present.

- RpsA, Ribosomal protein S1 (COG0539): H9L17_RS01315 (WP_187570596.1, 565 aa)
- RpsB, Ribosomal protein S2 (COG0052): H9L17_RS03890 (WP_187571050.1, 259 aa)
- RpsC, Ribosomal protein S3 (COG0092): H9L17_RS12130 (WP_187569691.1, 250 aa)
- RpsD, Ribosomal protein S4 or related protein (COG0522): H9L17_RS12215 (WP_187569706.1, 209 aa)
- RpsE, Ribosomal protein S5 (COG0098): H9L17_RS12185 (WP_187569700.1, 179 aa)
- RpsF, Ribosomal protein S6 (COG0360): H9L17_RS15220 (WP_187570254.1, 137 aa)
- RpsG, Ribosomal protein S7 (COG0049): H9L17_RS12080 (WP_187569683.1, 155 aa)
- RpsH, Ribosomal protein S8 (COG0096): H9L17_RS12170 (WP_187569697.1, 131 aa)
- RpsI, Ribosomal protein S9 (COG0103): H9L17_RS07010 (WP_187571609.1, 130 aa)
- RpsJ, Ribosomal protein S10 (COG0051): H9L17_RS12095 (WP_005408208.1, 103 aa)
- RpsK, Ribosomal protein S11 (COG0100): H9L17_RS12210 (WP_187569705.1, 131 aa)
- RpsL, Ribosomal protein S12 (COG0048): H9L17_RS12075 (WP_028840187.1, 124 aa)
- RpsM, Ribosomal protein S13 (COG0099): H9L17_RS12205 (WP_187569704.1, 118 aa)
- RpsN, Ribosomal protein S14 (COG0199): H9L17_RS12165 (WP_187569696.1, 101 aa)
- RpsO, Ribosomal protein S15P/S13E (COG0184): H9L17_RS01860 (WP_187570689.1, 86 aa)
- RpsP, Ribosomal protein S16 (COG0228): H9L17_RS14130 (WP_187570052.1, 82 aa)
- RpsQ, Ribosomal protein S17 (COG0186): H9L17_RS12145 (WP_114959697.1, 87 aa)
- RpsR, Ribosomal protein S18 (COG0238): H9L17_RS15225 (WP_114961112.1, 76 aa)
- RpsS, Ribosomal protein S19 (COG0185): H9L17_RS12120 (WP_187569689.1, 88 aa)
- RpsT, Ribosomal protein S20 (COG0268): H9L17_RS13880 (WP_187570005.1, 89 aa)
- RpsU, Ribosomal protein S21 (COG0828): H9L17_RS11155 (WP_056134345.1, 71 aa)
